Adenosylcobalamin biosynthesis in Paraliobacillus ryukyuensis

Class: Cofactor biosynthesis. Proteins placed by automatic annotation (unreviewed entries).

Sub-pathway: adenosylcobalamin from cob(II)yrinate a,c-diamide
Step 2 of 7: corrinoid adenosyltransferase (EC 2.5.1.17). Genes: DES48_108148 (A0A366DZZ3)
  2 cob(II)yrinate a,c diamide + reduced [electron-transfer flavoprotein] + 2 ATP = 2 adenosylcob(III)yrinate a,c-diamide + 2 triphosphate + oxidized [electron-transfer flavoprotein] + 3 H(+) [RHEA:11528]
  2 cob(II)alamin + reduced [electron-transfer flavoprotein] + 2 ATP = 2 adenosylcob(III)alamin + 2 triphosphate + oxidized [electron-transfer flavoprotein] + 3 H(+) [RHEA:28671]
